Protein processing in endoplasmic reticulum - Luteibacter aegosomatis
KEGG pathway laeg04141
Organism: Luteibacter aegosomatis (Prokaryotes > Bacteria > other Gammaproteobacteria > Luteibacter)
Genes are placed on KEGG's reference pathway by orthology. The organism may not use every step.
Only part of this genome's gene assignments is listed here.
Class: Genetic Information Processing > Folding, sorting and degradation

[Genes]
- htpG (L2Y94_15370): molecular chaperone HtpG [K04079]
